Polyketide sugar unit biosynthesis - Hydrogenovibrio thermophilus
KEGG pathway htr00523
Organism: Hydrogenovibrio thermophilus (Prokaryotes > Bacteria > other Gammaproteobacteria > Hydrogenovibrio)
Genes are placed on KEGG's reference pathway by orthology. The organism may not use every step.
Class: Metabolism > Metabolism of terpenoids and polyketides

dTDP-L-Rha biosynthesis, Glc-1P => dTDP-L-Rha (module M00793, complete in this genome)
1) D-Glucose 1-phosphate => dTDP-glucose. dTTP + D-Glucose 1-phosphate <=> Diphosphate + dTDP-glucose (R02328, EC 2.7.7.24). Catalysed by glucose-1-phosphate thymidylyltransferase: rfbA (EPV75_08995).
2) dTDP-glucose => dTDP-4-oxo-6-deoxy-D-glucose. dTDP-glucose <=> dTDP-4-oxo-6-deoxy-D-glucose + H2O (R06513, EC 4.2.1.46). Catalysed by dTDP-glucose 4,6-dehydratase: rfbB (EPV75_08980).
3) dTDP-4-oxo-6-deoxy-D-glucose <=> dTDP-4-dehydro-beta-L-rhamnose (R06514, EC 5.1.3.13). Catalysed by dTDP-4-dehydrorhamnose 3,5-epimerase: rfbC (EPV75_08950), rfbC (EPV75_08990).
4) dTDP-4-dehydro-beta-L-rhamnose => dTDP-L-rhamnose. dTDP-L-rhamnose + NADP+ <=> dTDP-4-dehydro-beta-L-rhamnose + NADPH + H+ (R02777, EC 1.1.1.133). Catalysed by dTDP-4-dehydrorhamnose reductase: rfbD (EPV75_08985).

Compounds on the reference map, across all species
D-Glucose 1-phosphate; dTDP-4-dehydro-beta-L-rhamnose; dTDP-glucose; dTDP-6-deoxy-beta-L-talose; dTDP-L-rhamnose; dTDP-4-amino-4,6-dideoxy-D-glucose; dTDP-D-glucuronate; dTDP-3,4-dioxo-2,6-dideoxy-D-glucose; dTDP-D-fucose; dTDP-4-dimethylamino-4,6-dideoxy-5-C-methyl-D-allose; dTDP-4-oxo-5-C-methyl-L-rhamnose; dTDP-4-amino-4,6-dideoxy-5-C-methyl-D-allose; dTDP-4-oxo-6-deoxy-D-glucose; dTDP-3-oxo-6-deoxy-D-glucose; dTDP-3-oxo-4,6-dideoxy-D-glucose; dTDP-3-amino-3,4,6-trideoxy-D-glucose; dTDP-D-desosamine; dTDP-6-deoxy-D-allose; dTDP-3-methyl-4-oxo-2,6-dideoxy-L-allose; dTDP-L-mycarose; Maltol; dTDP-L-megosamine; dTDP-L-olivose; dTDP-L-oleandrose; dTDP-4-oxo-2,6-dideoxy-D-glucose; dTDP-3-amino-3,6-dideoxy-D-glucose; dTDP-4-oxo-6-deoxy-D-allose; dTDP-4-oxo-2,6-dideoxy-L-mannose; dTDP-4-oxo-2,6-dideoxy-D-allose; dTDP-D-mycaminose; dTDP-3-amino-2,3,6-trideoxy-4-keto-D-glucose; dTDP-5-dimethyl-L-lyxose; dTDP-3-oxo-2,6-dideoxy-D-glucose; dTDP-2,6-dideoxy-D-kanosamine; dTDP-D-angolosamine; dTDP-4-oxo-2,3,6-trideoxy-D-glucose; dTDP-4-amino-2,3,4,6-tetradeoxy-D-glucose; dTDP-D-forosamine; dTDP-3-methyl-4-oxo-2,6-dideoxy-D-glucose; dTDP-3-amino-3,6-dideoxy-alpha-D-galactopyranose; dTDP-3-dimethylamino-3,6-dideoxy-alpha-D-galactopyranose; dTDP-3-dehydro-6-deoxy-alpha-D-galactopyranose; dTDP-3-acetamido-3,6-dideoxy-alpha-D-galactopyranose; dTDP-alpha-D-fucofuranose; dTDP-3-O-methyl-4-oxo-2,6-dideoxy-L-mannose; dTDP-3-N,N-dimethylamino-2,3,6-trideoxy-4-keto-D-glucose; dTDP-3-N,N-dimethylamino-4-oxo-2,3,6-trideoxy-L-allose; dTDP-4-hydroxyamino-4,6-dideoxy-alpha-D-glucose; dTDP-4-deoxy-4-thio-alpha-D-digitoxose; dTDP-3-O-methyl-beta-L-rhamnose; dTDP-4-oxo-alpha-D-xylose; dTDP-4-oxo-2-deoxy-alpha-D-pentos-2-ene; dTDP-4-oxo-2-deoxy-beta-L-xylose; dTDP-4-amino-2,4-dideoxy-beta-L-xylose; dTDP-4-methylamino-2,4-dideoxy-beta-L-xylose; dTDP-4-ethylamino-3-O-methyl-2,4-dideoxy-L-threo-pentopyranose; dTDP-3-methyl-4-oxo-alpha-D-ribopyranose; dTDP-madurosamine

Modules complete in this genome
- dTDP-L-Rha biosynthesis, Glc-1P => dTDP-L-Rha (M00793)

Related pathways
- Novobiocin biosynthesis; Amino sugar and nucleotide sugar metabolism; Streptomycin biosynthesis
